RNA biosynthesis > RNA polymerase II-dependent transcription > transcription initiation > TFIIf basal transcription factor heterodimer > subunit beta
Amborella trichopoda, MapMan bin assignment (PLAZA 5.0)

Identifier: 15.3.3.4.2
Parent bin: RNA biosynthesis > RNA polymerase II-dependent transcription > transcription initiation > TFIIf basal transcription factor heterodimer

Genes assigned to this bin (1):
- ATR0661G171
